Coenzyme F0 biosynthesis in Wenjunlia vitaminophila

Class: Cofactor biosynthesis. Proteins placed by automatic annotation (unreviewed entries).

Member: 5-amino-6-(D-ribitylamino)uracil--L-tyrosine 4-hydroxyphenyl transferase (EC 2.5.1.147); 7,8-didemethyl-8-hydroxy-5-deazariboflavin synthase (EC 4.3.1.32). Genes: fbiC (AQ490_17550, A0A0T6LWD5)
  5-amino-6-(D-ribitylamino)uracil + L-tyrosine + S-adenosyl-L-methionine = 5-amino-5-(4-hydroxybenzyl)-6-(D-ribitylimino)-5,6-dihydrouracil + 2-iminoacetate + 5'-deoxyadenosine + L-methionine + H(+) [RHEA:55200]
  5-amino-5-(4-hydroxybenzyl)-6-(D-ribitylimino)-5,6-dihydrouracil + S-adenosyl-L-methionine = 7,8-didemethyl-8-hydroxy-5-deazariboflavin + 5'-deoxyadenosine + L-methionine + NH4(+) + H(+) [RHEA:55204]
